A KEGG organism pathway
Organism: Panulirus ornatus (ornate spiny lobster) (Eukaryotes > Animals > other Arthropods > Crustaceans)
Derived from the reference map by orthology, which does not show that the pathway is active here.
Only part of this genome's gene assignments is listed here.

[Interactions and regulation (reference wiring, genes placed by orthology)]
- Ctu1 activates 139767244 [CTU2].
- 139750806 [iscS] activates Uba4.
- Mocs2B binds Uba4.

[Genes]
- Mocs2B (139761683): molybdopterin synthase catalytic subunit [K03635; EC 2.8.1.12]
- 139750806: cysteine desulfurase [K04487; EC 2.8.1.7]
- Uba4 (139750864): adenylyltransferase and sulfurtransferase [K11996; EC 2.7.7.80, 2.8.1.11]
- Ctu1 (139766328): cytoplasmic tRNA 2-thiolation protein 1 [K14168; EC 2.7.7.-]
- 139767244: cytoplasmic tRNA 2-thiolation protein 2 [K14169]

Name of this pathway: Sulfur relay system - Panulirus ornatus (ornate spiny lobster)
KEGG pathway porn04122
Class: Genetic Information Processing > Folding, sorting and degradation
